Carbohydrate-active enzymes of one genome, by CAZy family (locus or protein name [GenBank protein]).
Glycoside Hydrolases (GH) in 193 proteins; GlycosylTransferases (GT) in 66 proteins; Polysaccharide Lyases (PL) in 6 proteins; Carbohydrate Esterases (CE) in 18 proteins; Auxiliary Activitys (AA) in 1 proteins; Carbohydrate-Binding Modules (CBM) in 63 proteins

GH2
  GZH47_11570 [QHW35044.1]
  GZH47_09375 [QHW34997.1]
  GZH47_19940 [QHW32858.1]
  GZH47_14270 [QHW31885.1]
  GZH47_31175 [QHW34819.1]
  GZH47_14265 [QHW31884.1]
  GZH47_12675 [QHW31612.1]
GH3
  GZH47_15410 [QHW32059.1]
  GZH47_17835 (NagZ) [QHW32486.1]
  GZH47_23795 [QHW33521.1]
  GZH47_17805 [QHW32481.1]
  GZH47_24565 [QHW33656.1]
GH4
  GZH47_10510 [QHW31247.1]
  GZH47_11505 (MelA) [QHW31407.1]
  GZH47_09150 [QHW31002.1]
  GZH47_32065 [QHW35524.1]
  GZH47_20170 (MelA) [QHW32897.1]
  GZH47_17800 [QHW32480.1]
  GZH47_27155 [QHW34109.1]
GH5
  GZH47_29860 [QHW35375.1]
  GZH47_29390 [QHW34503.1]
  GZH47_20010 [QHW32866.1]
  GZH47_13720 [QHW31793.1]
GH5+CBM23+CBM23+CBM61+CBM61
  GZH47_13730 [QHW31794.1]
GH5+CBM44
  GZH47_18145 [QHW32543.1]
  GZH47_18150 [QHW32544.1]
GH5+CBM46
  GZH47_14380 [QHW31906.1]
GH8
  GZH47_08690 [QHW30922.1]
GH10
  GZH47_24325 [QHW33614.1]
GH13
  GZH47_17860 [QHW32491.1]
GH15
  GZH47_00730 [QHW29502.1]
  GZH47_28435 [QHW34333.1]
GH16
  GZH47_01455 (fragment) [QHW29631.1]
  GZH47_25685 [QHW33853.1]
GH16+CBM9
  GZH47_01755 [QHW29687.1]
  GZH47_21920 [QHW33178.1]
GH16+CBMnc
  GZH47_00865 [QHW29525.1]
GH16+GH16+CBM9
  GZH47_21890 [QHW33172.1]
GH18
  GZH47_17050 [QHW32346.1]
  GZH47_13870 [QHW31818.1]
  GZH47_21555 [QHW33134.1]
  GZH47_31015 [QHW34794.1]
  GZH47_29190 [QHW34467.1]
  GZH47_30995 [QHW34791.1]
GH20
  GZH47_30940 [QHW34780.1]
GH23
  GZH47_05830 [QHW30412.1]
  GZH47_26180 [QHW33942.1]
GH25
  GZH47_05350 [QHW30325.1]
  GZH47_20705 [QHW32974.1]
GH26
  GZH47_02835 [QHW29869.1]
  GZH47_21340 [QHW33095.1]
  GZH47_17905 [QHW32499.1]
  GZH47_24195 [QHW33590.1]
  GZH47_29395 [QHW34504.1]
  GZH47_17900 [QHW32498.1]
  GZH47_10665 [QHW35025.1]
GH27
  GZH47_14075 [QHW31849.1]
GH28
  GZH47_24840 [QHW33703.1]
  GZH47_19555 [QHW32786.1]
GH29
  GZH47_09905 [QHW31138.1]
  GZH47_09940 [QHW31144.1]
  GZH47_30550 [QHW34708.1]
  GZH47_14375 [QHW31905.1]
  GZH47_20730 [QHW32979.1]
GH30
  GZH47_30635 [QHW34725.1]
  GZH47_31970 [QHW35509.1]
GH30+CBM9
  GZH47_30645 [QHW34727.1]
GH30+CBM9+CBM9
  GZH47_23335 [QHW33438.1]
GH31
  GZH47_19225 [QHW32726.1]
  GZH47_25740 (YicI) [QHW33863.1]
GH32
  GZH47_21885 [QHW33171.1]
  GZH47_19535 [QHW32782.1]
GH35
  GZH47_09945 [QHW31145.1]
  GZH47_10590 [QHW31262.1]
  GZH47_21825 [QHW33160.1]
  GZH47_30545 [QHW34707.1]
GH36
  GZH47_03230 [QHW29945.1]
  GZH47_25240 [QHW33776.1]
  GZH47_31980 [QHW35511.1]
  GZH47_27100 [QHW34100.1]
  GZH47_32010 [QHW35515.1]
  GZH47_13915 [QHW31824.1]
GH38
  GZH47_09915 [QHW31140.1]
  GZH47_10155 [QHW31182.1]
  GZH47_11405 [QHW31388.1]
  GZH47_09550 [QHW31074.1]
  GZH47_14195 [QHW31870.1]
  GZH47_24640 [QHW33669.1]
  GZH47_23840 [QHW33525.1]
  GZH47_17345 [QHW32401.1]
GH39
  GZH47_07970 [QHW30801.1]
GH39+CBM9
  GZH47_02635 [QHW29837.1]
GH42
  GZH47_09730 [QHW31107.1]
  GZH47_25730 [QHW33861.1]
  GZH47_22630 [QHW33310.1]
GH43
  GZH47_06390 [QHW30516.1]
  GZH47_14295 [QHW31890.1]
  GZH47_14290 [QHW31889.1]
  GZH47_23615 [QHW33490.1]
GH43+CBM6
  GZH47_24315 [QHW33612.1]
GH43+CBM91
  GZH47_24320 [QHW33613.1]
GH44
  GZH47_31910 [QHW35501.1]
GH50
  GZH47_09735 [QHW31108.1]
  GZH47_24045 [QHW33563.1]
GH50+CBM9
  GZH47_25040 [QHW33742.1]
GH51
  GZH47_12720 [QHW35065.1]
  GZH47_20800 [QHW32993.1]
GH63
  GZH47_32015 [QHW35516.1]
GH67
  GZH47_08695 [QHW34987.1]
GH73
  GZH47_04300 [QHW30137.1]
  GZH47_31680 [QHW35460.1]
  GZH47_30250 [QHW34654.1]
  GZH47_32670 [QHW35654.1]
GH76+CBM6+CBM6+CBM6
  GZH47_25790 [QHW33871.1]
GH78
  GZH47_13555 [QHW31764.1]
  GZH47_19585 [QHW32791.1]
  GZH47_10090 [QHW35016.1]
GH87+CBM9+CBM9+CBM6+GH87
  GZH47_25010 [QHW33736.1]
GH88
  GZH47_10065 [QHW31165.1]
  GZH47_20160 [QHW32896.1]
  GZH47_26455 [QHW35304.1]
GH92
  GZH47_21910 [QHW33176.1]
GH92+CBMnc
  GZH47_09240 [QHW31019.1]
GH95
  GZH47_10160 [QHW31183.1]
  GZH47_30350 [QHW34673.1]
  GZH47_14115 [QHW31856.1]
GH101
  GZH47_23530 [QHW33475.1]
  GZH47_21840 [QHW33163.1]
GH106
  GZH47_11150 [QHW31346.1]
  GZH47_31985 [QHW35512.1]
GH109
  GZH47_32105 [QHW35532.1]
  GZH47_24540 [QHW33651.1]
GH116
  GZH47_06680 [QHW30569.1]
  GZH47_06405 [QHW30519.1]
  GZH47_08000 [QHW30807.1]
  GZH47_09225 [QHW31016.1]
  GZH47_20220 [QHW32907.1]
GH123
  GZH47_19510 [QHW32778.1]
GH125
  GZH47_14205 [QHW31872.1]
  GZH47_25810 [QHW33873.1]
GH127
  GZH47_09100 [QHW30992.1]
  GZH47_23625 [QHW33491.1]
  GZH47_19675 [QHW32809.1]
GH130
  GZH47_19785 [QHW32828.1]
  GZH47_26195 [QHW33945.1]
GH136
  GZH47_23640 [QHW33494.1]
  GZH47_23635 [QHW33493.1]
  GZH47_20485 [QHW32936.1]
GH137
  GZH47_19610 [QHW32796.1]
GH140
  GZH47_08005 [QHW30808.1]
  GZH47_25035 [QHW33741.1]
  GZH47_19835 [QHW32838.1]
  GZH47_22955 [QHW33369.1]
  GZH47_25195 [QHW33768.1]
  GZH47_08775 [QHW34988.1]
GH141
  GZH47_08545 [QHW30896.1]
GH142
  GZH47_13800 (fragment) [QHW31805.1]
GH151
  GZH47_20785 [QHW32990.1]
GH171
  GZH47_01930 [QHW34870.1]
GH172
  GZH47_08840 [QHW30948.1]
  GZH47_13600 [QHW31772.1]
  GZH47_20155 [QHW32895.1]
  GZH47_28645 [QHW34371.1]
  GZH47_07935 [QHW30794.1]
  GZH47_08785 [QHW30938.1]
  GZH47_20110 [QHW32886.1]
  GZH47_31170 [QHW34818.1]
  GZH47_19400 [QHW32759.1]
  GZH47_06635 (fragment) [QHW30561.1]
  GZH47_06640 (fragment) [QHW30562.1]
GH176
  GZH47_25235 [QHW33775.1]
  GZH47_24090 [QHW33572.1]
GH179
  GZH47_02305 [QHW29782.1]
GHnc
  GZH47_19710 [QHW32815.1]
GHnc+CBM16+CBM16
  GZH47_23420 [QHW33454.1]
GT1
  GZH47_15070 [QHW32001.1]
GT2
  GZH47_02415 [QHW29802.1]
  GZH47_12245 [QHW31537.1]
  GZH47_11445 [QHW31396.1]
  GZH47_09205 [QHW31012.1]
  GZH47_12190 [QHW31527.1]
  GZH47_10895 [QHW31313.1]
  GZH47_17670 [QHW32457.1]
  GZH47_26825 [QHW34048.1]
  GZH47_23155 [QHW35238.1]
  GZH47_16920 (fragment) [QHW35140.1]
  GZH47_24470 [QHW33642.1]
  GZH47_23165 (fragment) [QHW33407.1]
  GZH47_13880 [QHW35093.1]
  GZH47_17655 [QHW32454.1]
  GZH47_23180 [QHW33409.1]
  GZH47_26250 [QHW33953.1]
  GZH47_17650 [QHW32453.1]
  GZH47_23255 [QHW33423.1]
  GZH47_18165 [QHW35163.1]
  GZH47_20610 [QHW32959.1]
  GZH47_17660 [QHW32455.1]
  GZH47_22415 [QHW33270.1]
  GZH47_14245 [QHW31880.1]
  GZH47_23305 [QHW33432.1]
  GZH47_22475 [QHW33281.1]
GT2+GTnc
  GZH47_12310 [QHW31548.1]
GT4
  GZH47_09200 [QHW31011.1]
  GZH47_02700 [QHW29846.1]
  GZH47_08350 [QHW30859.1]
  GZH47_12185 [QHW31526.1]
  GZH47_03185 [QHW29936.1]
  GZH47_08355 [QHW30860.1]
  GZH47_04405 (BshA) [QHW30156.1]
  GZH47_02710 [QHW29848.1]
  GZH47_28030 [QHW34266.1]
  GZH47_23230 [QHW33418.1]
  GZH47_28340 [QHW34319.1]
  GZH47_15320 [QHW32044.1]
  GZH47_22470 [QHW33280.1]
  GZH47_28315 [QHW34314.1]
  GZH47_17665 [QHW32456.1]
  GZH47_28330 [QHW34317.1]
  GZH47_23310 [QHW33433.1]
  GZH47_23115 [QHW33398.1]
GT5
  GZH47_04210 (GlgA) [QHW30121.1]
  GZH47_28430 (GlgA) [QHW34332.1]
GT11
  GZH47_08345 [QHW34983.1]
GT26
  GZH47_08360 [QHW30861.1]
  GZH47_03060 [QHW29913.1]
  GZH47_17585 [QHW32444.1]
GT28
  GZH47_12530 [QHW31584.1]
  GZH47_05645 (MurG) [QHW30376.1]
  GZH47_08435 [QHW30876.1]
  GZH47_21220 [QHW33073.1]
GT51
  GZH47_04275 [QHW30132.1]
  GZH47_28610 [QHW34364.1]
  GZH47_29275 [QHW34484.1]
  GZH47_15035 [QHW35108.1]
GT108
  GZH47_19780 [QHW32827.1]
GT119
  GZH47_28690 (FtsW) [QHW34380.1]
  GZH47_05650 (SpovE) [QHW30377.1]
  GZH47_27520 [QHW34175.1]
GTnc+GT2
  GZH47_26820 [QHW34047.1]
PL9
  GZH47_30960 [QHW34784.1]
  GZH47_30950 [QHW34782.1]
  GZH47_30945 [QHW34781.1]
PL33
  GZH47_09715 [QHW31104.1]
  GZH47_26450 [QHW33984.1]
  GZH47_20150 [QHW32894.1]
CE4
  GZH47_07840 [QHW30777.1]
  GZH47_11940 [QHW31480.1]
  GZH47_03665 [QHW30019.1]
  GZH47_06765 [QHW30582.1]
  GZH47_13890 [QHW35095.1]
  GZH47_24890 [QHW33713.1]
  GZH47_04730 [QHW34924.1]
  GZH47_13265 (PdaA) [QHW31713.1]
  GZH47_19060 (PdaB) [QHW32707.1]
  GZH47_13790 [QHW31804.1]
CE7
  GZH47_07835 [QHW30776.1]
  GZH47_15135 [QHW32012.1]
CE9
  GZH47_06960 (NagA) [QHW30616.1]
  GZH47_11590 [QHW31420.1]
  GZH47_01895 (NagA) [QHW29714.1]
  GZH47_23390 (NagA) [QHW33449.1]
CE14
  GZH47_04410 (Bshb1) [QHW30157.1]
CE15
  GZH47_25785 [QHW35286.1]
AA10+CBM12
  GZH47_10260 [QHW31203.1]
CBM6+CBM35+GH87
  GZH47_02000 (probable fragment) [QHW29730.1]
CBM9+CBM9
  GZH47_30680 [QHW34734.1]
CBM9+GH136+CBM13
  GZH47_20530 [QHW32944.1]
CBM16+CBM16+CBM16+GH39
  GZH47_11510 [QHW31408.1]
CBM16+GH16
  GZH47_08735 [QHW30930.1]
CBM27+CBM35+CBM35+GH26
  GZH47_20025 [QHW32869.1]
CBM32+CBM32
  GZH47_15600 [QHW32096.1]
CBM32+CBM32+CBM32+CBM32
  GZH47_16575 [QHW32259.1]
CBM34+GH13
  GZH47_11330 [QHW31375.1]
  GZH47_17870 [QHW32493.1]
CBM35+CBM35
  GZH47_20735 [QHW32980.1]
CBM35+GH26
  GZH47_15505 [QHW32078.1]
CBM44+GH5
  GZH47_11730 [QHW31445.1]
CBM48+GH13
  GZH47_28415 (GlgB) [QHW35341.1]
CBM50
  GZH47_07845 [QHW30778.1]
  GZH47_07860 [QHW30781.1]
  GZH47_30590 [QHW34716.1]
  GZH47_16380 [QHW32223.1]
  GZH47_29410 [QHW34507.1]
CBM50+CBM50
  GZH47_27165 [QHW35318.1]
  GZH47_27590 [QHW34189.1]
CBM50+CBM50+CBM50
  GZH47_11535 [QHW31412.1]
CBM50+CBM50+GH18
  GZH47_12920 [QHW31656.1]
CBM67+GH78
  GZH47_23845 [QHW33526.1]
  GZH47_30345 [QHW34672.1]
CBM92+CBM6
  GZH47_19375 [QHW32755.1]
  GZH47_19350 [QHW32750.1]
CBM108
  GZH47_30650 [QHW34728.1]
CBM108+CBMnc+GHnc
  GZH47_25045 [QHW33743.1]
CBMnc
  GZH47_00875 [QHW29527.1]
  GZH47_05385 [QHW30331.1]
CBMnc+CBMnc+GH10+CBM9
  GZH47_24330 [QHW33615.1]
CBMnc+GH16
  GZH47_31065 [QHW34801.1]
CBMnc+GH167
  GZH47_07965 [QHW30800.1]
CBMnc+GH78
  GZH47_08475 [QHW30884.1]

Together, these records describe Paenibacillus rhizovicinus 14171R-81.